A KEGG organism pathway
Organism: Cupriavidus basilensis (Prokaryotes > Bacteria > Betaproteobacteria > Cupriavidus)
The steps and any description are KEGG's general ones. This genome's genes are matched to them by orthology.

[Interactions and regulation (reference wiring, genes placed by orthology)]
  RR42_m3188 [acrA] group (RR42_m3188 [acrA], RR42_m4209 [acrA], RR42_s2249 [acrA], RR42_s2437 [acrA]) binds RR42_m3189 [acrB] group (RR42_m3189 [acrB], RR42_m4210 [acrB], RR42_s2248 [acrB], RR42_s2438 [acrB]).
  The complex of RR42_m3188 [acrA] group + RR42_m3189 [acrB] group binds RR42_m3193 [tolC]/RR42_s1925 [tolC].
  RR42_m2391 [lpxA] activates KDO2-lipid A.

[Genes]
  RR42_s2113: Polymyxin resistance protein ArnC, glycosyl transferase [K10012; EC 2.4.2.53]
  RR42_s2116: Polymyxin resistance protein PmrJ, predicted deacetylase [K13014; EC 3.5.1.-]
  RR42_m0703: N-acetylmuramoyl-L-alanine amidase [K01448; EC 3.5.1.28]
  RR42_s2917: N-acetylmuramoyl-L-alanine amidase [K01448; EC 3.5.1.28]
  RR42_m2855: HtrA protease/chaperone protein [K04771; EC 3.4.21.107]
  RR42_m3028: HtrA protease/chaperone protein [K04771; EC 3.4.21.107]
  RR42_s1291: Serine protease [K04771; EC 3.4.21.107]
  RR42_s3218: macromolecule metabolism [K04771; EC 3.4.21.107]
  RR42_m0167: Periplasmic thiol:disulfide interchange protein DsbA [K03673; EC 1.8.4.15]
  RR42_m1309: Peptidyl-prolyl cis-trans isomerase PpiA precursor [K03767; EC 5.2.1.8]
  RR42_m3188: Membrane fusion protein of RND family multidrug efflux pump [K03585]
  RR42_m4209: RND efflux system, membrane fusion protein CmeA [K03585]
  RR42_s2249: putative Co/Zn/Cd efflux system membrane fusion protein [K03585]
  RR42_s2437: Membrane fusion protein of RND family multidrug efflux pump [K03585]
  RR42_m3189: Acriflavin resistance protein [K18138]
  RR42_m4210: RND efflux system, inner membrane transporter CmeB [K18138]
  RR42_s2248: Cobalt-zinc-cadmium resistance protein CzcA [K18138]
  RR42_s2438: RND efflux system, inner membrane transporter CmeB [K18138]
  RR42_m3193: Type I secretion outer membrane protein, TolC precursor [K12340]
  RR42_s1925: Type I secretion system, outer membrane component LapE [K12340]
  RR42_m2391: Acyl-[acyl-carrier-protein]--UDP-N-acetylglucosamine O-acyltransferase [K00677; EC 2.3.1.129]

The pathway described above: Cationic antimicrobial peptide (CAMP) resistance - Cupriavidus basilensis
KEGG pathway cbw01503
Class: Human Diseases > Drug resistance: antimicrobial
